A KEGG organism pathway
Organism: Aristaeella lactis (Prokaryotes > Bacteria > Clostridia > Aristaeella)
The steps and any description are KEGG's general ones. This genome's genes are matched to them by orthology.
Only part of this genome's gene assignments is listed here.

Reactions
- 4-Hydroxy-2-oxopentanoate => Acetaldehyde + Pyruvate. Acetaldehyde + Pyruvate <=> 4-Hydroxy-2-oxopentanoate (R00750, EC 4.1.3.39). Catalysed by 4-hydroxy 2-oxovalerate aldolase: JYE50_05345.
- Glutaconyl-1-CoA => Crotonoyl-CoA. Glutaconyl-1-CoA <=> Crotonoyl-CoA + CO2 (R03028, EC 1.3.8.6, 7.2.4.5). Catalysed by carboxybiotin decarboxylase: JYE50_05090; glutaconyl-CoA/methylmalonyl-CoA decarboxylase subunit gamma: JYE50_05095.

This pathway is Benzoate degradation - Aristaeella lactis.
KEGG pathway alac00362
Class: Metabolism > Xenobiotics biodegradation and metabolism
